One subsystem of EMBL GEMs Hymenobacter sedentarius DG5B, a genome-scale metabolic model of Hymenobacter sedentarius DG5B: 31 reactions and 13 genes.
The model file names no subsystems; reactions are grouped by the subsystem or pathway that their identifiers have in BiGG, VMH, KEGG or MetaCyc, so a group may be only a fragment of its pathway.

- Acetaldehyde [extracellular space] <=> Acetaldehyde [cytosol]. Acetaldehyde reversible transport, spontaneous (no gene).
- N-Acetylneuraminate [extracellular space] + H+ [extracellular space] => N-Acetylneuraminate [cytosol] + H+ [cytosol]. N-acetylneuraminate proton symport, encoded by WP_068190356.1.
- L-Arginine [extracellular space] + H+ [extracellular space] => L-Arginine [cytosol] + H+ [cytosol]. L arganine reversible transport via proton symport, encoded by WP_068193978.1 or WP_068196119.1.
- L-Arginine [extracellular space] <=> L-Arginine [cytosol]. ARGtiDF, encoded by WP_068196119.1.
- Benzoate [extracellular space] <=> Benzoate [cytosol]. Benzoate transport (diffusion), spontaneous (no gene).
- CO2 [extracellular space] <=> CO2 [cytosol]. CO2 transporter via diffusion, spontaneous (no gene).
- Deoxyadenosine [extracellular space] + H+ [extracellular space] => Deoxyadenosine [cytosol] + H+ [cytosol]. Deoxyadenosine transport in via proton symport, encoded by WP_068188988.1.
- Deoxycytidine [extracellular space] + H+ [extracellular space] => Deoxycytidine [cytosol] + H+ [cytosol]. Deoxycytidine transport in via proton symport, encoded by WP_068188988.1.
- Deoxyguanosine [extracellular space] + H+ [extracellular space] => Deoxyguanosine [cytosol] + H+ [cytosol]. Deoxyguanosine transport in via proton symport, encoded by WP_068188988.1.
- Deoxyinosine [extracellular space] + H+ [extracellular space] => Deoxyinosine [cytosol] + H+ [cytosol]. Deoxyinosine transport in via proton symport, encoded by WP_068188988.1.
- Deoxyuridine [extracellular space] + H+ [extracellular space] => Deoxyuridine [cytosol] + H+ [cytosol]. Deoxyuridine transport in via proton symport, encoded by WP_068188988.1.
- D-Glucose [extracellular space] + H+ [extracellular space] => D-Glucose [cytosol] + H+ [cytosol]. D-glucose transport in via proton symport, encoded by WP_068197049.1.
- D-Glyceraldehyde [extracellular space] <=> D-Glyceraldehyde [cytosol]. Glyceraldehyde facilitated diffusion, encoded by WP_068197998.1.
- Glycerol [cytosol] <=> Glycerol [extracellular space]. Glycerol transport via channel, encoded by WP_068197998.1.
- Guanosine [extracellular space] + H+ [extracellular space] => Guanosine [cytosol] + H+ [cytosol]. Guanosine transport in via proton symport, encoded by WP_068188988.1.
- H2O [extracellular space] <=> H2O [cytosol]. H2O transport via diffusion, encoded by WP_068197998.1 (can also be spontaneous).
- Hydrogen sulfide [extracellular space] <=> Hydrogen sulfide [cytosol]. H2St, spontaneous (no gene).
- H+ [extracellular space] + Potassium [extracellular space] => H+ [cytosol] + Potassium [cytosol]. Potassium reversible transport  via proton symport, encoded by WP_082685001.1.
- H+ [extracellular space] + Lactose [extracellular space] <=> H+ [cytosol] + Lactose [cytosol]. Lactose transport via proton symport, no gene assigned.
- L-Lysine [extracellular space] <=> L-Lysine [cytosol]. LYStiDF, encoded by WP_068196119.1.
- Ammonium [extracellular space] <=> Ammonium [cytosol]. Ammonia reversible transport, encoded by WP_068191886.1 (can also be spontaneous).
- O2 [extracellular space] <=> O2 [cytosol]. O2 transport  diffusion, spontaneous (no gene).
- H+ [extracellular space] + Phosphate [extracellular space] <=> H+ [cytosol] + Phosphate [cytosol]. Phosphate reversible transport via symport, encoded by WP_068190468.1 or WP_068191937.1.
- Pyridoxine [extracellular space] <=> Pyridoxine [cytosol]. Pyridoxine transport via diffusion, no gene assigned.
- Spermidine [cytosol] + H+ [extracellular space] => H+ [cytosol] + Spermidine [extracellular space]. Spermidine transport out via proton antiport, encoded by WP_068189833.1.
- H+ [extracellular space] + Succinate [extracellular space] <=> H+ [cytosol] + Succinate [cytosol]. Succinate transport via proton symport, encoded by WP_082684959.1.
- Urea [extracellular space] <=> Urea [cytosol]. Urea transport via facilitate diffusion, encoded by WP_068197998.1.
- H+ [extracellular space] + Uridine [extracellular space] => H+ [cytosol] + Uridine [cytosol]. Uridine transport in via proton symport, encoded by WP_068188988.1.
- H+ [extracellular space] + Xanthosine [extracellular space] <=> H+ [cytosol] + Xanthosine [cytosol]. Xanthosine transport in via proton symport, encoded by WP_068188988.1.
- Ornithine [extracellular space] <=> Ornithine [cytosol]. Ornithine transport via diffusion, encoded by WP_068196119.1.
- Ornithine [cytosol] + Putrescine [extracellular space] <=> Putrescine [cytosol] + Ornithine [extracellular space]. Putrescine/ornithine antiporter, encoded by WP_068197608.1.

Subsystem: Transport, extracellular